Organism: Prauserella marina. Proteins placed by automatic annotation (unreviewed entries).

Sub-pathway: D-glyceraldehyde 3-phosphate and glycerone phosphate from D-glucose
Step 2 of 4: glucose-6-phosphate isomerase (EC 5.3.1.9). Genes: pgi (SAMN05421630_10997, A0A222VSF0)
  alpha-D-glucose 6-phosphate = beta-D-fructose 6-phosphate [RHEA:11816]
Step 3 of 4: diphosphate--fructose-6-phosphate 1-phosphotransferase (EC 2.7.1.90). Genes: pfp (SAMN05421630_101514, A0A222VN89)
  beta-D-fructose 6-phosphate + diphosphate = beta-D-fructose 1,6-bisphosphate + phosphate + H(+) [RHEA:13613]
Step 4 of 4: fructose-bisphosphate aldolase (EC 4.1.2.13). Genes: SAMN05421630_106214 (A0A222VXN1)
  beta-D-fructose 1,6-bisphosphate = D-glyceraldehyde 3-phosphate + dihydroxyacetone phosphate [RHEA:14729]

Sub-pathway: D-glyceraldehyde 3-phosphate from glycerone phosphate
Step 1 of 1: triose-phosphate isomerase (EC 5.3.1.1). Genes: tpiA (SAMN05421630_10990, A0A1G6V9U8), SAMN05421630_1011067 (A0A222VPI3)
  D-glyceraldehyde 3-phosphate = dihydroxyacetone phosphate [RHEA:18585]

Sub-pathway: pyruvate from D-glyceraldehyde 3-phosphate
Step 2 of 5: phosphoglycerate kinase (EC 2.7.2.3). Genes: pgk (SAMN05421630_10989, A0A222VT01)
  (2R)-3-phosphoglycerate + ATP = (2R)-3-phospho-glyceroyl phosphate + ADP [RHEA:14801]
Step 3 of 5: phosphoglycerate mutase (2,3-diphosphoglycerate-dependent) (EC 5.4.2.11); phosphoglycerate mutase (2,3-diphosphoglycerate-independent) (EC 5.4.2.12). Genes: gpmA (SAMN05421630_103332, A0A222VJ50)
  (2R)-2-phosphoglycerate = (2R)-3-phosphoglycerate [RHEA:15901]
Step 4 of 5: phosphopyruvate hydratase (EC 4.2.1.11). Genes: eno (SAMN05421630_11145, A0A222VWE5)
  (2R)-2-phosphoglycerate = phosphoenolpyruvate + H2O [RHEA:10164]
Step 5 of 5: pyruvate kinase (EC 2.7.1.40). Genes: SAMN05421630_101517 (A0A1G6J4D9)
  pyruvate + ATP = phosphoenolpyruvate + ADP + H(+) [RHEA:18157]

Pathway: glycolysis (carbohydrate degradation) in Prauserella marina.
